EMBL GEMs Mycobacterium elephantis Lipa: Methionine Metabolism
Organism: Mycobacterium elephantis Lipa
21 reactions and 14 genes.
The model file names no subsystems; reactions are grouped by the subsystem or pathway that their identifiers have in BiGG, VMH, KEGG or MetaCyc, so a group may be only a fragment of its pathway.

- Acetyl-CoA + L-Homoserine <=> CoA + O Acetyl L homoserine in the cytosol. Homoserine O trans acetylase (EC 2.3.1.31), encoded by metX [WP_046752854_1].
- Hydrogen sulfide + O Acetyl L homoserine => Acetate + H+ + L-Homocysteine in the cytosol. O acetylhomoserine  thiol  lyase (EC 2.5.1.49), encoded by WP_046751328.1.
- S-Adenosyl-L-homocysteine + H2O <=> Adenosine + L-Homocysteine in the cytosol. Adenosylhomocysteinase (EC 3.3.1.1), encoded by ahcY [WP_046752676_1].
- L-Homocysteine + L-Serine => L-Cystathionine + H2O in the cytosol. Cystathionine beta synthase (EC 4.2.1.22), encoded by ABQF28_RS04620 [WP_046754183_1].
- L-Cystathionine + H2O => 2-Oxobutanoate + L-Cysteine + Ammonium in the cytosol. Cystathionine g lyase (EC 4.4.1.1), encoded by WP_046751328.1.
- L-Cysteine + O Acetyl L homoserine => Acetate + L-Cystathionine + H+ in the cytosol. Metb1 (EC 2.5.1.48), encoded by WP_046751328.1.
- L-Cystathionine + H2O => L-Homocysteine + Ammonium + Pyruvate in the cytosol. Cystathionine b-lyase (EC 4.4.1.8), encoded by ABQF28_RS06280 [WP_082933262_1].
- S-Adenosyl-L-methionine + L-Homocysteine => S-Adenosyl-L-homocysteine + H+ + L-Methionine in the cytosol. Homocysteine S-methyltransferase (EC 2.1.1.10), encoded by ABQF28_RS17585 [WP_046752446_1].
- S-Adenosyl-L-homocysteine + H2O => Adenine + S-Ribosyl-L-homocysteine in the cytosol. S-adenosylhomocysteine nucleosidase (EC 3.2.2.9), encoded by WP_083042210.1.
- S-Adenosyl-L-methionine + Cytosine <=> S-Adenosyl-L-homocysteine + H+ + 5-Methylcytosine in the cytosol. Cytosine 5 methyltransferase (EC 2.1.1.37), no gene assigned.
- ATP + H2O + L-Methionine => S-Adenosyl-L-methionine + Phosphate + Diphosphate in the cytosol. Methionine adenosyltransferase (EC 2.5.1.6), encoded by WP_046750345.1.
- Hydrogen peroxide + L-Methionine => H2O + L-Methionine Sulfoxide in the cytosol. Methionine oxidation (spontaneous), spontaneous (no gene).
- L-Methionine Sulfoxide + Reduced thioredoxin => H2O + L-Methionine + Oxidized thioredoxin in the cytosol. L-methionine-S-oxide reductase (EC 1.8.4.14), encoded by WP_046752597.1.
- Hydrogen peroxide + L-Methionine => H2O + L-methionine-R-sulfoxide in the cytosol. Methionine oxidation 2 (spontaneous), spontaneous (no gene).
- L-methionine-R-sulfoxide + Reduced thioredoxin => H2O + L-Methionine + Oxidized thioredoxin in the cytosol. L-methionine-R-sulfoxide reductase (EC 1.8.4.14), encoded by msrB [WP_046754741_1].
- 5-Methyltetrahydrofolate + L-Homocysteine => H+ + L-Methionine + 5,6,7,8-Tetrahydrofolate in the cytosol. Methionine synthase (EC 2.1.1.13), encoded by WP_046750508.1 or WP_046752200.1.
- 5-Methyltetrahydrofolate + L-Homocysteine => L-Methionine + 5,6,7,8-Tetrahydrofolate in the cytosol. METS (EC 2.1.1.13), encoded by WP_046752200.1.
- L-Cysteine + O-Succinyl-L-homoserine => L-Cystathionine + H+ + Succinate in the cytosol. O-succinylhomoserine lyase (L-cysteine) (EC 2.5.1.48), encoded by WP_046751328.1 or (ABQF28_RS02850 [WP_046751732_1] and WP_046754186.1).
- L-Homoserine + Succinyl-CoA => CoA + O-Succinyl-L-homoserine in the cytosol. Homoserine O-succinyltransferase (EC 2.3.1.46), no gene assigned.
- Hydrogen sulfide + O-Succinyl-L-homoserine => H+ + L-Homocysteine + Succinate in the cytosol. O-succinylhomoserine lyase (H2S) (EC 2.5.1.48), encoded by WP_046751328.1.
- H2O + O-Succinyl-L-homoserine => 2-Oxobutanoate + H+ + Ammonium + Succinate in the cytosol. O succinylhomoserine lyase  elimination   reversible (EC 4.2.99.9), encoded by WP_046751328.1 or (ABQF28_RS02850 [WP_046751732_1] and WP_046754186.1).

Genes: ahcY, WP_083042210.1, WP_046751328.1, ABQF28_RS06280, ABQF28_RS04620, ABQF28_RS17585, metX, WP_046750345.1, WP_046750508.1, WP_046752200.1, WP_046752597.1, msrB, ABQF28_RS02850, WP_046754186.1